D-gluconate degradation in Ascoidea rubescens DSM 1968

Class: Carbohydrate acid metabolism. Proteins placed by automatic annotation (unreviewed entries).

Member: gluconokinase (EC 2.7.1.12). Genes: ASCRUDRAFT_75591 (A0A1D2VIZ6)
  D-gluconate + ATP = 6-phospho-D-gluconate + ADP + H(+) [RHEA:19433]
